Fatty acid degradation - Barnesiella viscericola
KEGG pathway bvs00071
Organism: Barnesiella viscericola (Prokaryotes > Bacteria > Bacteroidota > Barnesiella)
The steps and any description are KEGG's general ones. This genome's genes are matched to them by orthology.
Only part of this genome's gene assignments is listed here.
Class: Metabolism > Lipid metabolism

## Reactions
- Hexadecanoic acid <=> Palmitoyl-CoA. ATP + Hexadecanoic acid + CoA <=> AMP + Palmitoyl-CoA + Diphosphate (R01280, EC 6.2.1.3). Catalysed by long-chain-fatty-acid---CoA ligase: BARVI_01640, BARVI_08220, BARVI_09235.
- Aldehyde <=> Fatty acid. Aldehyde + NAD+ + H2O <=> Fatty acid + NADH + H+ (R00631, EC 1.2.1.3). Catalysed by aldehyde dehydrogenase (NAD+): BARVI_02455.

## Modules complete in this genome
- beta-Oxidation, acyl-CoA synthesis (M00086)
